Organism: Bordetella genomosp. 4. Proteins placed by automatic annotation (unreviewed entries).

Sub-pathway: UMP from uracil
Step 1 of 1: uracil phosphoribosyltransferase (EC 2.4.2.9). Genes: upp (CAL20_18690, A0A261TUV4)
  UMP + diphosphate = 5-phospho-alpha-D-ribose 1-diphosphate + uracil [RHEA:13017]

Pathway: UMP biosynthesis via salvage pathway (pyrimidine metabolism) in Bordetella genomosp. 4.
